galactose degradation I (Leloir pathway)

Organism: Bacillus subtilis 168
Source: BsubCyc 2.6
This pathway was predicted computationally in this organism.

Steps:
1. β-D-galactose => α-D-galactose (EC 5.1.3.3; ALDOSE1EPIM-RXN)
   no enzyme is linked to this step in the database
2. α-D-galactose + ATP => H+ + α-D-galactose 1-phosphate + ADP (EC 2.7.1.6; GALACTOKIN-RXN)
   enzyme: galactokinase, encoded by galK (BSU38200)
3. UDP-α-D-glucose + α-D-galactose 1-phosphate => UDP-α-D-galactose + α-D-glucose 1-phosphate (EC 2.7.7.12; GALACTURIDYLYLTRANS-RXN)
   enzyme: galactose-1-phosphate uridylyltransferase, encoded by galT (BSU38190)
4. α-D-glucose 1-phosphate <=> β-D-glucose 1-phosphate (RXN-10639; spontaneous)
5. β-D-glucose 1-phosphate => β-D-glucose 6-phosphate (EC 5.4.2.6; BETA-PHOSPHOGLUCOMUTASE-RXN)
   enzyme: beta-phosphoglucomutase; glucose-1-phosphate phosphodismutase, encoded by pgcM (BSU34550)
   follows step 3
6. UDP-α-D-galactose <=> UDP-α-D-glucose (EC 5.1.3.2; UDPGLUCEPIM-RXN)
   enzyme: UDP-glucose 4-epimerase, encoded by galE (BSU38860); evidence: experimental, PMID 14597172
   enzyme: putative UDP-glucose epimerase, encoded by ytcB (BSU30870)
   follows step 3

Genes (5): galK, galT, mdxM, galE, ytcB

Identifier: PWY-6317
Synonyms: Leloir pathway
Pathway class: Galactose Degradation
Linked pathways: β-D-glucose 6-phosphate -> glycolysis I (from glucose-6P)
Evidence: computational
